Organism: Thermomonospora curvata DSM 43183, genome GCF_000024385.1 (Actinomycetota); 8 of 11 orthologous groups of one pathway present.

- Cdd, Cytidine deaminase (COG0295; EC 3.5.4.5): TCUR_RS15985 (WP_012853567.1, 112 aa), TCUR_RS20570 (WP_012854500.1, 138 aa)
  (1) cytidine + H2O + H(+) = uridine + NH4(+). (2) 2'-deoxycytidine + H2O + H(+) = 2'-deoxyuridine + NH4(+)
- SsnA, Cytosine deaminase (COG0402; EC 3.5.4.1): TCUR_RS17815 (WP_012853934.1, 452 aa)
  cytosine + H2O + H(+) = uracil + NH4(+)
- Upp, Uracil phosphoribosyltransferase (COG0035; EC 2.4.2.9): TCUR_RS24190 (WP_041440390.1, 212 aa)
  UMP + diphosphate = 5-phospho-alpha-D-ribose 1-diphosphate + uracil
- PyrR, Uracil phosphoribosyltransferase (COG2065; EC 2.4.2.9): TCUR_RS14875 (WP_012853342.1, 228 aa)
  UMP + diphosphate = 5-phospho-alpha-D-ribose 1-diphosphate + uracil
- Udk, Uridine kinase (COG0572; EC 2.7.1.48): TCUR_RS08135 (WP_012852010.1, 315 aa)
  (1) uridine + ATP = UMP + ADP + H(+). (2) cytidine + ATP = CMP + ADP + H(+)
- DeoA, Thymidine phosphorylase (COG0213; EC 2.4.2.4): TCUR_RS20565 (WP_012854499.1, 424 aa)
  thymidine + phosphate = 2-deoxy-alpha-D-ribose 1-phosphate + thymine
- NrdB, Ribonucleotide reductase beta subunit (COG0208; EC 1.17.4.1): TCUR_RS23410 (WP_012855071.1, 370 aa)
  a 2'-deoxyribonucleoside 5'-diphosphate + [thioredoxin]-disulfide + H2O = a ribonucleoside 5'-diphosphate + [thioredoxin]-dithiol
- NrdA, Ribonucleotide reductase alpha subunit (COG0209; EC 1.17.4.1): TCUR_RS07835 (WP_012851946.1, 1370 aa)
  a 2'-deoxyribonucleoside 5'-diphosphate + [thioredoxin]-disulfide + H2O = a ribonucleoside 5'-diphosphate + [thioredoxin]-dithiol
Not found in this genome: Tdk (COG1435), Udp (COG2820), URH1 (COG1957)

Pathway or system: Pyrimidine salvage.
